Organism: Halarcobacter mediterraneus. Proteins placed by automatic annotation (unreviewed entries).

Sub-pathway: (S)-dihydroorotate from bicarbonate
Step 1 of 3: carbamoyl-phosphate synthase (glutamine-hydrolyzing) (EC 6.3.5.5); glutaminase (EC 3.5.1.2). Genes: carA (CP965_08580, A0A4Q1ASL1)
  hydrogencarbonate + L-glutamine + 2 ATP + H2O = carbamoyl phosphate + L-glutamate + 2 ADP + phosphate + 2 H(+) [RHEA:18633]
  L-glutamine + H2O = L-glutamate + NH4(+) [RHEA:15889]
Step 1 of 3: carbamoyl-phosphate synthase (glutamine-hydrolyzing) (EC 6.3.5.5); carbamoyl-phosphate synthase (ammonia) (EC 6.3.4.16). Genes: carB (CP965_03775, A0A4Q1AWW7)
  hydrogencarbonate + L-glutamine + 2 ATP + H2O = carbamoyl phosphate + L-glutamate + 2 ADP + phosphate + 2 H(+) [RHEA:18633]
  hydrogencarbonate + NH4(+) + 2 ATP = carbamoyl phosphate + 2 ADP + phosphate + 2 H(+) [RHEA:18029]
Step 2 of 3: aspartate carbamoyltransferase (EC 2.1.3.2). Genes: pyrB (CP965_07920, A0A4Q1AS44)
  carbamoyl phosphate + L-aspartate = N-carbamoyl-L-aspartate + phosphate + H(+) [RHEA:20013]
Step 3 of 3: dihydroorotase (EC 3.5.2.3). Genes: pyrC (CP965_10230, A0A4Q1B0X9), pyrC (CP965_06895, A0A4V1M1F9)
  (S)-dihydroorotate + H2O = N-carbamoyl-L-aspartate + H(+) [RHEA:24296]

Sub-pathway: orotate from (S)-dihydroorotate (quinone route)
Step 1 of 1: dihydroorotate dehydrogenase (quinone) (EC 1.3.5.2). Genes: pyrD (CP965_00640, A0A4Q1AWA0)
  (S)-dihydroorotate + a quinone = orotate + a quinol [RHEA:30187]

Sub-pathway: UMP from orotate
Step 1 of 2: orotate phosphoribosyltransferase (EC 2.4.2.10). Genes: pyrE (CP965_09705, A0A4Q1B452)
  orotidine 5'-phosphate + diphosphate = orotate + 5-phospho-alpha-D-ribose 1-diphosphate [RHEA:10380]
Step 2 of 2: orotidine-5'-phosphate decarboxylase (EC 4.1.1.23). Genes: CP965_10680 (A0A4V1M162)
  orotidine 5'-phosphate + H(+) = UMP + CO2 [RHEA:11596]

Pathway: UMP biosynthesis via de novo pathway (pyrimidine metabolism) in Halarcobacter mediterraneus.
